Monobactam biosynthesis - Helicovermis profundi
KEGG pathway hprf00261
Organism: Helicovermis profundi (Prokaryotes > Bacteria > Clostridia > Helicovermis)
Genes are placed on KEGG's reference pathway by orthology. The organism may not use every step.
Class: Metabolism > Biosynthesis of other secondary metabolites

[Reactions]
* L-Aspartate => 4-Phospho-L-aspartate. ATP + L-Aspartate <=> ADP + 4-Phospho-L-aspartate (R00480, EC 2.7.2.4). Catalysed by aspartate kinase: HLPR_03100, HLPR_10190, dapG (HLPR_16310).
* Pyruvate + L-Aspartate 4-semialdehyde => (2S,4S)-4-Hydroxy-2,3,4,5-tetrahydrodipicolinate. L-Aspartate 4-semialdehyde + Pyruvate <=> (2S,4S)-4-Hydroxy-2,3,4,5-tetrahydrodipicolinate + H2O (R10147, EC 4.3.3.7). Catalysed by 4-hydroxy-tetrahydrodipicolinate synthase: dapA (HLPR_09220).
* (2S,4S)-4-Hydroxy-2,3,4,5-tetrahydrodipicolinate => 2,3,4,5-Tetrahydrodipicolinate. 2,3,4,5-Tetrahydrodipicolinate + NAD+ + H2O <=> (2S,4S)-4-Hydroxy-2,3,4,5-tetrahydrodipicolinate + NADH + H+ (R04198, EC 1.17.1.8). Catalysed by 4-hydroxy-tetrahydrodipicolinate reductase: dapB (HLPR_09230).
* (2S,4S)-4-Hydroxy-2,3,4,5-tetrahydrodipicolinate => 2,3,4,5-Tetrahydrodipicolinate. 2,3,4,5-Tetrahydrodipicolinate + NADP+ + H2O <=> (2S,4S)-4-Hydroxy-2,3,4,5-tetrahydrodipicolinate + NADPH + H+ (R04199, EC 1.17.1.8). Catalysed by 4-hydroxy-tetrahydrodipicolinate reductase: dapB.

[Other genes on the map]
* HLPR_09210: aspartate-semialdehyde dehydrogenase [K00133; EC 1.2.1.11]
